Pyridoxal 5'-phosphate salvage pathway

Organism: Chara braunii
Source: Plant Reactome R-CBA-1119534; GO: pyridoxal 5'-phosphate salvage (GO:0009443)

Inferred computationally, by protein orthology, from the curated rice pathway; names of forms and residue numbers follow that pathway's proteins.

Part of: Cofactor biosyntheses

Steps, following the curated links (steps without a link are placed after those that make their inputs):

Reaction 1: ATP+pyridoxamine->ADP+pyridoxamine 5'-phosphate
ATP + PXA -> PXAP + ADP
Takes place in: cytosol
Catalyst: CBR_g12736, pyridoxal kinase activity (EC 2.7.1.35)
Where:
  PXA = pyridoxamine
  PXAP = pyridoxamine 5'-phosphate
Leads to: step 2

Reaction 2: Pyridoxamine-phosphate oxidase
PXAP + H2O + O2 -> H2O2 + NH3 + PXLP
Takes place in: cytosol
Catalyst: CBR_g66806, pyridoxamine phosphate oxidase activity (EC 1.4.3.5)
Where:
  PXLP = pyridoxal 5'-phosphate(2-)

Reaction 3: pyridoxal 5'-phosphate synthase
PDXP + O2 -> H2O2 + PXLP
Takes place in: cytosol
Catalyst: CBR_g66806, pyridoxamine phosphate oxidase activity (EC 1.4.3.5)
Where:
  PDXP = pyridoxine 5'-phosphate

Reaction 4: Pyridoxal kinase
ATP + PXL -> ADP + PXLP
Takes place in: cytosol
Catalyst: CBR_g12736, pyridoxal kinase activity (EC 2.7.1.35)
Where:
  PXL = pyridoxal

Members (2): CBR_g12736, CBR_g66806